Triacylglycerol degradation in Callorhinus ursinus

Class: Glycerolipid metabolism. Proteins placed by automatic annotation (unreviewed entries).

Member: triacylglycerol lipase (EC 3.1.1.3); hormone-sensitive lipase (EC 3.1.1.79). Genes: LIPE (A0A3Q7NPM5)
  a triacylglycerol + H2O = a diacylglycerol + a fatty acid + H(+) [RHEA:12044]
  1-(9Z-octadecenoyl)-glycerol + H2O = glycerol + (9Z)-octadecenoate + H(+) [RHEA:38487]
  1,2,3-tri-(9Z-octadecenoyl)-glycerol + H2O = di-(9Z)-octadecenoylglycerol + (9Z)-octadecenoate + H(+) [RHEA:38575]
  1,2-di-(9Z-octadecenoyl)-glycerol + (9Z)-octadecenoate + H(+) = 1,2,3-tri-(9Z-octadecenoyl)-glycerol + H2O [RHEA:38379]
  2-(9Z-octadecenoyl)-glycerol + H2O = glycerol + (9Z)-octadecenoate + H(+) [RHEA:38491]
  2-(5Z,8Z,11Z,14Z-eicosatetraenoyl)-glycerol + H2O = glycerol + (5Z,8Z,11Z,14Z)-eicosatetraenoate + H(+) [RHEA:26132]
  all-trans-retinyl hexadecanoate + H2O = all-trans-retinol + hexadecanoate + H(+) [RHEA:13933]
  cholesteryl (9Z-octadecenoate) + H2O = cholesterol + (9Z)-octadecenoate + H(+) [RHEA:33875]
  1-O-hexadecyl-2-acetyl-sn-glycerol + H2O = 1-O-hexadecyl-sn-glycerol + acetate + H(+) [RHEA:38563]
  1,3-di-(9Z-octadecenoyl)-glycerol + H2O = 1-(9Z-octadecenoyl)-glycerol + (9Z)-octadecenoate + H(+) [RHEA:39939]
  2,3-di-(9Z)-octadecenoyl-sn-glycerol + H2O = 2-(9Z-octadecenoyl)-glycerol + (9Z)-octadecenoate + H(+) [RHEA:38383]
  1,2-di-(9Z-octadecenoyl)-glycerol + H2O = 2-(9Z-octadecenoyl)-glycerol + (9Z)-octadecenoate + H(+) [RHEA:38659]
  a diacylglycerol + H2O = a monoacylglycerol + a fatty acid + H(+) [RHEA:32731]
  1,2-di-(9Z-octadecenoyl)-sn-glycerol + H2O = (9Z-octadecenoyl)-glycerol + (9Z)-octadecenoate + H(+) [RHEA:39935]
  a monoacylglycerol + H2O = glycerol + a fatty acid + H(+) [RHEA:15245]
  1,2-di-(9Z-octadecenoyl)-glycerol + H2O = (9Z-octadecenoyl)-glycerol + (9Z)-octadecenoate + H(+) [RHEA:38455]
Member: triacylglycerol lipase (EC 3.1.1.3); hormone-sensitive lipase (EC 3.1.1.79). Genes: LIPE (A0A3Q7MEY3)
  a triacylglycerol + H2O = a diacylglycerol + a fatty acid + H(+) [RHEA:12044]
  1-(9Z-octadecenoyl)-glycerol + H2O = glycerol + (9Z)-octadecenoate + H(+) [RHEA:38487]
  1,2,3-tri-(9Z-octadecenoyl)-glycerol + H2O = di-(9Z)-octadecenoylglycerol + (9Z)-octadecenoate + H(+) [RHEA:38575]
  1,2-di-(9Z-octadecenoyl)-glycerol + (9Z)-octadecenoate + H(+) = 1,2,3-tri-(9Z-octadecenoyl)-glycerol + H2O [RHEA:38379]
  2-(9Z-octadecenoyl)-glycerol + H2O = glycerol + (9Z)-octadecenoate + H(+) [RHEA:38491]
  2-(5Z,8Z,11Z,14Z-eicosatetraenoyl)-glycerol + H2O = glycerol + (5Z,8Z,11Z,14Z)-eicosatetraenoate + H(+) [RHEA:26132]
  1-O-hexadecyl-2-acetyl-sn-glycerol + H2O = 1-O-hexadecyl-sn-glycerol + acetate + H(+) [RHEA:38563]
  1,2-di-(9Z-octadecenoyl)-glycerol + H2O = (9Z-octadecenoyl)-glycerol + (9Z)-octadecenoate + H(+) [RHEA:38455]
  1,2-di-(9Z-octadecenoyl)-sn-glycerol + H2O = (9Z-octadecenoyl)-glycerol + (9Z)-octadecenoate + H(+) [RHEA:39935]
  1,3-di-(9Z-octadecenoyl)-glycerol + H2O = 1-(9Z-octadecenoyl)-glycerol + (9Z)-octadecenoate + H(+) [RHEA:39939]
  cholesteryl (9Z-octadecenoate) + H2O = cholesterol + (9Z)-octadecenoate + H(+) [RHEA:33875]
  a diacylglycerol + H2O = a monoacylglycerol + a fatty acid + H(+) [RHEA:32731]
  a monoacylglycerol + H2O = glycerol + a fatty acid + H(+) [RHEA:15245]
  2,3-di-(9Z)-octadecenoyl-sn-glycerol + H2O = 2-(9Z-octadecenoyl)-glycerol + (9Z)-octadecenoate + H(+) [RHEA:38383]
  1,2-di-(9Z-octadecenoyl)-glycerol + H2O = 2-(9Z-octadecenoyl)-glycerol + (9Z)-octadecenoate + H(+) [RHEA:38659]
  all-trans-retinyl hexadecanoate + H2O = all-trans-retinol + hexadecanoate + H(+) [RHEA:13933]
